L-lysine biosynthesis VI

Organism: Anacardium occidentale
Source: CashewCyc enzyme list, placed on PMN pathways by enzyme name (computationally predicted pathway/genome database)

Identifier: PWY-5097
Pathway class: L-lysine Biosynthesis
Part of: superpathway of L-lysine, L-threonine and L-methionine biosynthesis II
Evidence in the reference record: computational

Summary (from the reference record of this pathway):
Lysine biosynthesis in plants was thought to be identical to the prokaryotic DAP (diaminopimelate) pathway that uses N-succinylated intermediates [PMID 15652176] (See L-lysine biosynthesis I in MetaCyc). However the Arabidopsis genome does not contain a tetrahydrodipicolinate succinylase homolog catalyzing reaction EC 2.3.1.117. Further more, the Arabidopsis homologs of N-succinyldiaminopimelate-aminotransferase and N-succinyl-L-diaminopimelate desuccinylase, catalyzing the consequent steps 2.6.1.17 and 3.5.1.18, respectively, are not likely to function in lysine biosynthesis[PMID 15652176]. It suggested that plants may synthesize lysine via an enzyme that by pass the three reactions by directly converting tetrahydrodipicolinate to L,L-diaminopimelate. An recent article by Hudson and colleagues [PMID 16361515] indeed demonstrated that Arabidopsis has an functional L,L-diaminopimelate aminotransferase that fulfills the catalytic activity. In addition, this enzymatic activity was detected in several other plant species including soybean, spinach, and moss (P. patens) [PMID 16361515]. The Arabidopsis enzyme catalyzes a reversible reaction. Although the forward reaction towards lysine biosynthesis is unfavorable, the enzyme was shown to be involved in lysine biosynthesis under physiological conditions by functional complementation of the E.coli lysine biosynthesis double mutant of dapD and dapE. The first committed enzyme of lysine biosynthesis, dihydrodipicolinate synthase, is feedback regulated by lysine[PMID 8000011]. Its catalyzed reaction is the rate-limiting step for lysine biosynthesis. L,L-diaminopimelate aminotransferase may impose another regulation point of lysine biosynthesis. Using maize cultured embryo cells, it was shown that the overall rate of lysine synthesis is in the same range of the forward reaction catalyzed by L,L-diaminopimelate aminotransferase [PMID 16361515]. Lysine biosynthesis occurs within chloroplasts. No evidence exists for extra plastidic location of the pathway [PMID 15652176]. General Background Several pathways have been recognized in bacteria, most algae, fungi and higher plants for the biosynthesis of lysine. They are divided into two groups - the diaminopimelate (DAP) pathways, and the L-2-aminoadipate (AAA) pathways. In the pathways that belong to the DAP group, lysine is produced from aspartate (along with methionine, threonine and isoleucine). All of these pathways share the upper segments, which include the four steps required for conversion of L-aspartate to (S)-2,3,4,5-tetrahydrodipicolinate. They also share the last step, which is the conversion of the intermediate meso-diaminopimelate (D,L-DAP, or meso-DAP) to lysine. However, these pathways differ in the routes leading from (S)-2,3,4,5-tetrahydrodipicolinate to meso-diaminopimelate. The four variations include: (I) the succinylase variant (see L-lysine biosynthesis I), which involves succinylated intermediates. In this route (S)-2,3,4,5-tetrahydrodipicolinate is coverted to meso-diaminopimelate in four enzymatic steps. (II) the acetylase variant (see L-lysine biosynthesis II), which involves acetylated intermediates. This route also involves four enzymatic steps for the conversion of (S)-2,3,4,5-tetrahydrodipicolinate to meso-diaminopimelate. (III) the dehydrogenase variant (see L-lysine biosynthesis III), in which (S)-2,3,4,5-tetrahydrodipicolinate is converted to meso-diaminopimelate in a single enzymatic step. (IV) the diaminopimelate-aminotransferase variant (see L-lysine biosynthesis VI), in which (S)-2,3,4,5-tetrahydrodipicolinate is converted to meso-diaminopimelate in two steps. (VI) the L,L-diaminopimelate aminotransferase variant (this pathway), in which (S)-2,3,4,5-tetrahydrodipicolinate is converted to L,L-diaminopimelate in a single step. In addition to lysine, the pathways in this group also produce meso-DAP, which is an important metabolite on its own (for example, as a constituent of bacterial cell wall peptidoglycan). The two other pathways belong to the L-2-aminoadipate group. They are found in organisms that have no requirement for meso-DAP, as it is not a component of their cell walls. These pathways also share the first segments, leading to the synthesis of the intermediate α-aminoadipate. However, in yeast and fungi, as well as Euglena, the pathway continues with the key enzyme α-aminoadipate reductase, leading to the intermediate saccharopine (see L-lysine biosynthesis IV), while in prokaryotes the pathway continues in a path similar to bacterial arginine biosynthesis (see L-lysine biosynthesis V). Most of the bacteria which have been investigated in detail appear to utilize only one of these pathways [PMID 1906065]. A few exceptions include Paenibacillus macerans, in which variants (II) and (III) seem to coexist, and Corynebacterium glutamicum, in which variant (I) and (III) coexist [PMID 1906065]. Lysine is one of the 10 essential amino acids that mammals are unable to synthesize, and must therefore acquire in their diets.

Reaction steps:
1. L-aspartate + ATP => L-aspartyl-4-phosphate + ADP (EC 2.7.2.4; ASPARTATEKIN-RXN)
   enzyme: aspartate kinase, encoded by Anaoc.0014s0744, Anaoc.0012s0092, Anaoc.0012s0083, Anaoc.0012s0091, Anaoc.0006s0554, Anaoc.0901s0015, Anaoc.0009s1330
2. L-aspartyl-4-phosphate + NADPH + H+ <=> L-aspartate 4-semialdehyde + phosphate + NADP+ (EC 1.2.1.11; ASPARTATE-SEMIALDEHYDE-DEHYDROGENASE-RXN)
   enzyme: aspartate-semialdehyde dehydrogenase, encoded by Anaoc.0002s0196, Anaoc.0669s0009
3. pyruvate + L-aspartate 4-semialdehyde => (2S,4S)-4-hydroxy-2,3,4,5-tetrahydrodipicolinate + H2O + H+ (EC 4.3.3.7; DIHYDRODIPICSYN-RXN)
   enzyme: 4-hydroxy-tetrahydrodipicolinate synthase, encoded by Anaoc.0680s0002, Anaoc.0001s1699, Anaoc.0011s1086
4. (2S,4S)-4-hydroxy-2,3,4,5-tetrahydrodipicolinate + NAD(P)H + H+ => (S)-2,3,4,5-tetrahydrodipicolinate + NAD(P)+ + H2O (EC 1.17.1.8; RXN-14014)
   enzyme: 4-hydroxy-tetrahydrodipicolinate reductase, encoded by Anaoc.0881s0002, Anaoc.0011s1226, Anaoc.0018s0294, Anaoc.0016s1368
5. (S)-2,3,4,5-tetrahydrodipicolinate + L-glutamate + H2O + H+ <=> L,L-diaminopimelate + 2-oxoglutarate (EC 2.6.1.83; RXN-7737)
   enzyme: L,L-diaminopimelate aminotransferase, encoded by Anaoc.0009s0858, Anaoc.0012s0415, Anaoc.0003s1046, Anaoc.0011s0123
6. L,L-diaminopimelate => meso-diaminopimelate (EC 5.1.1.7; DIAMINOPIMEPIM-RXN)
   enzyme: diaminopimelate epimerase, encoded by Anaoc.0001s0433
7. meso-diaminopimelate + H+ => L-lysine + CO2 (EC 4.1.1.20; DIAMINOPIMDECARB-RXN)
   enzyme: diaminopimelate decarboxylase, encoded by Anaoc.0601s0010, Anaoc.0003s1578, Anaoc.0011s0542

Genes (24): Anaoc.0014s0744, Anaoc.0012s0092, Anaoc.0012s0083, Anaoc.0012s0091, Anaoc.0006s0554, Anaoc.0901s0015, Anaoc.0009s1330, Anaoc.0002s0196, Anaoc.0669s0009, Anaoc.0680s0002, Anaoc.0001s1699, Anaoc.0011s1086, Anaoc.0881s0002, Anaoc.0011s1226, Anaoc.0018s0294, Anaoc.0016s1368, Anaoc.0009s0858, Anaoc.0012s0415, Anaoc.0003s1046, Anaoc.0011s0123, Anaoc.0001s0433, Anaoc.0601s0010, Anaoc.0003s1578, Anaoc.0011s0542
